One subsystem of EMBL GEMs Dyella thiooxydans ATSB10, a genome-scale metabolic model of Dyella thiooxydans ATSB10: 3 reactions and 3 genes.
The model file names no subsystems; reactions are grouped by the subsystem or pathway that their identifiers have in BiGG, VMH, KEGG or MetaCyc, so a group may be only a fragment of its pathway.

1. Glycine C acetyltransferase  irreversible, EC 2.3.1.37
   L-2-Amino-3-oxobutanoate + CoA -> Acetyl-CoA + Glycine  (cytosol)
   Genes: WP_063670043.1

2. L-allo-Threonine Aldolase, EC 4.1.2.5
   L-Allo-threonine -> Acetaldehyde + Glycine  (cytosol)
   Genes: WP_063672697.1 or WP_063674104.1

3. Threonine aldolase, EC 4.1.2.5
   L-Threonine -> Acetaldehyde + Glycine  (cytosol)
   Genes: WP_063672697.1 or WP_063674104.1

Subsystem: Glycine, serine, alanine, and threonine metabolism